EMBL GEMs Cellulophaga lytica DSM 7489: Other Amino Acid Metabolism
Organism: Cellulophaga lytica DSM 7489
3 reactions and 2 genes.
The model file names no subsystems; reactions are grouped by the subsystem or pathway that their identifiers have in BiGG, VMH, KEGG or MetaCyc, so a group may be only a fragment of its pathway.

1. Choline dehydrogenase, EC 1.1.1.1
   Choline + NAD+ -> Betaine aldehyde + H+ + NADH  (cytosol)

2. D amino acid oxidase, EC 1.4.3.3
   D-Alanine + H2O + O2 -> Hydrogen peroxide + Ammonium + Pyruvate  (cytosol)
   Genes: CELLY_RS03805 [WP_013620335_1]

3. G glutamyltransferase, EC 2.3.2.2
   L-Alanine + Reduced glutathione -> Cys-Gly + 5 L Glutamyl L alanine  (cytosol)
   Genes: ggt [WP_013621328_1]

Genes: CELLY_RS03805, ggt